Organism: Spirosoma linguale DSM 74. Proteins placed by automatic annotation (unreviewed entries).

Sub-pathway: L-glutamate 5-semialdehyde from L-glutamate
Step 2 of 2: glutamate-5-semialdehyde dehydrogenase (EC 1.2.1.41). Genes: proA (Slin_0425, D2QED4)
  L-glutamate 5-semialdehyde + phosphate + NADP(+) = L-glutamyl 5-phosphate + NADPH + H(+) [RHEA:19541]

Sub-pathway: L-proline from L-glutamate 5-semialdehyde
Step 1 of 1: pyrroline-5-carboxylate reductase (EC 1.5.1.2). Genes: proC (Slin_5956, D2QSY6)
  L-proline + NAD(+) = (S)-1-pyrroline-5-carboxylate + NADH + 2 H(+) [RHEA:14105]
  L-proline + NADP(+) = (S)-1-pyrroline-5-carboxylate + NADPH + 2 H(+) [RHEA:14109]

Not placed at a step:
Other members. Genes: Slin_6558 (D2QUN3)

Pathway: L-proline biosynthesis (amino-acid biosynthesis) in Spirosoma linguale DSM 74.
